Organism: Spirodela polyrhiza
Source: MapMan bin assignment (MapMan store resource 545)

Cyclic pyranopterin monophosphate synthase (1):
spipo10g0020100

Accessory protein (1):
spipo20g0008900

MapMan bin: Coenzyme metabolism > molybdenum cofactor biosynthesis > precursor Z biosynthesis
Identifier: 7.1.1
Parent bin: Coenzyme metabolism > molybdenum cofactor biosynthesis
Child terms with annotated genes: Coenzyme metabolism > molybdenum cofactor biosynthesis > precursor Z biosynthesis > cyclic pyranopterin monophosphate synthase (CNX2) (1); Coenzyme metabolism > molybdenum cofactor biosynthesis > precursor Z biosynthesis > accessory protein (CNX3) (1)
